One subsystem of Gut microbiome atlas model msp_0365, a genome-scale metabolic model of unclassified Lachnospiraceae (metagenomic species pangenome msp_0365): 3 reactions.
The model file names no subsystems; reactions are grouped by the subsystem or pathway that their identifiers have in BiGG, VMH, KEGG or MetaCyc, so a group may be only a fragment of its pathway.

- ATP + Pyridoxal -> ADP + Pyridoxal phosphate in the cytosol. ATP:pyridoxal 5'-phosphotransferase (EC 2.7.1.35), no gene assigned.
- 2-Oxoglutarate + 4-(Phosphonooxy)-threonine <-> L-Glutamate + 2-Oxo-3-hydroxy-4-phosphobutanoate in the cytosol. O-Phospho-4-hydroxy-L-threonine:2-oxoglutarate aminotransferase (EC 2.6.1.52), no gene assigned.
- H2O + 4-(Phosphonooxy)-threonine -> Phosphate + H+ + 4-Hydroxy-L-threonine in the cytosol. O-Phospho-4-hydroxy-L-threonine phospho-lyase (adding water) (EC 4.2.3.1), no gene assigned.

Subsystem: Vitamin B6 metabolism